Urate degradation in Leucothrix arctica

Class: Purine metabolism. Proteins placed by automatic annotation (unreviewed entries).

Sub-pathway: (S)-allantoin from urate
Step 3 of 3: 2-oxo-4-hydroxy-4-carboxy-5-ureidoimidazoline decarboxylase (EC 4.1.1.97). Genes: uraD (DKT75_06105, A0A317CJK0)
  5-hydroxy-2-oxo-4-ureido-2,5-dihydro-1H-imidazole-5-carboxylate + H(+) = (S)-allantoin + CO2 [RHEA:26301]
